Pathway: RNA polymerase - Amphibacillus xylanus
KEGG pathway axl03020
Organism: Amphibacillus xylanus (Prokaryotes > Bacteria > Bacilli > Amphibacillus)
Derived from the reference map by orthology, which does not show that the pathway is active here.
Class: Genetic Information Processing > Transcription

Genes
rpoB (AXY_01150): DNA-directed RNA polymerase subunit beta [K03043; EC 2.7.7.6]
rpoC (AXY_01160): DNA-directed RNA polymerase subunit beta' [K03046; EC 2.7.7.6]
rpoA (AXY_01500): DNA-directed RNA polymerase subunit alpha [K03040; EC 2.7.7.6]
rpoZ (AXY_15490): DNA-directed RNA polymerase subunit omega [K03060; EC 2.7.7.6]
rpoE (AXY_20680): DNA-directed RNA polymerase subunit delta [K03048]
